One subsystem of 1796606.3 (emmamglass/ProbioticsAndWomensHealth), a genome-scale metabolic model of Cupriavidus nantongensis: 13 reactions and 29 genes.
The model file names no subsystems; reactions are grouped by the subsystem or pathway that their identifiers have in BiGG, VMH, KEGG or MetaCyc, so a group may be only a fragment of its pathway.
The model names genes by KEGG entries, such as bxe:Bxe_A1992. These are probably homologs, not this organism's own genes.

1. N6-(L-1,3-Dicarboxypropyl)-L-Lysine:Nad+ Oxidoreductase (L-Lysine-Forming), EC 1.5.1.7
   Saccharopine + H2O + NAD <=> L-Lysine + NADH + 2-Oxoglutarate + H+  (cytosol)
   Genes: bxe:Bxe_A1992

2. 2-Aminoadipic Aminotransferase, EC 2.6.1.39
   L-2-Aminoadipate + 2-Oxoglutarate <=> 2-Oxoadipate + L-Glutamate  (cytosol)
   Genes: cti:RALTA_B1319 or ctm:Cabther_A1999 or dgi:Desgi_0526 or cti:RALTA_A2153 or sti:Sthe_2225 or dai:Desaci_2415 or pol:Bpro_3951 or kbs:EPA93_25850

3. N-Succinyl-L-2,6-Diaminoheptanedioate:2-Oxoglutarate Amino-Transferase, EC 2.6.1.17
   2-Oxoglutarate + N-Succinyl-L-2,6-diaminopimelate <=> L-Glutamate + N-Succinyl-L-2-amino-6-oxopimelate  (cytosol)
   Genes: cti:RALTA_A1701 or cti:RALTA_A2499

4. Succinyl-Coa:2,3,4,5-Tetrahydropyridine-2,6-Dicarboxylate N-Succinyltransferase, EC 2.3.1.117
   H2O + Succinyl-CoA + tetrahydrodipicolinate <=> N-Succinyl-L-2-amino-6-oxopimelate + CoA  (cytosol)
   Genes: cti:RALTA_A1702

5. Ll-Dap Aminotransferase, EC 2.6.1.83
   2-Oxoglutarate + LL-2,6-Diaminopimelate => H2O + L-Glutamate + H+ + tetrahydrodipicolinate  (cytosol)
   Genes: mpy:Mpsy_0364

6. (S)-2,3,4,5-tetrahydropyridine-2,6-dicarboxylate:NAD(P)+ oxidoreductase, EC 1.3.1.26
   tetrahydrodipicolinate + NAD <=> Dihydrodipicolinate + NADH + H+  (cytosol)
   Genes: cti:RALTA_A2616 or cti:RALTA_A2804

7. (S)-2,3,4,5-tetrahydropyridine-2,6-dicarboxylate:NAD(P)+ oxidoreductase, EC 1.3.1.26
   NADP + tetrahydrodipicolinate <=> NADPH + H+ + Dihydrodipicolinate  (cytosol)
   Genes: cti:RALTA_A2616 or cti:RALTA_A2804

8. Acetyl-CoA:L-2,3,4,5-tetrahydrodipicolinate N2-acetyltransferase, EC 2.3.1.89
   H2O + Acetyl-CoA + tetrahydrodipicolinate <=> L-2-Acetamido-6-oxopimelate + CoA  (cytosol)
   Genes: fsy:FsymDg_1057

9. N-Succinyl-LL-2,6-diaminoheptanedioate amidohydrolase, EC 3.5.1.18
   N-Succinyl-L-2,6-diaminopimelate + H2O <=> Succinate + LL-2,6-Diaminopimelate  (cytosol)
   Genes: rxy:Rxyl_1635 or cti:RALTA_A1705 or brn:D1F64_11695

10. DAPE, EC 5.1.1.7
   LL-2,6-Diaminopimelate <=> meso-2,6-Diaminopimelate  (cytosol)
   Genes: cti:RALTA_A0171

11. DAP-decarboxylase, EC 4.1.1.20
   meso-2,6-Diaminopimelate + H+ => CO2 + L-Lysine  (cytosol)
   Genes: reh:PHG121 or cgd:CR3_2548 or cti:RALTA_A2903

12. Udp-N-Acetylmuramoyl-L-Alanyl-D-Glutamate:(L)-Meso-2,6-Diaminoheptanedioate Gamma-Ligase (Adp-Forming), EC 6.3.2.13
   ATP + meso-2,6-Diaminopimelate + UDP-N-acetylmuramoyl-L-alanyl-D-glutamate => UDP-N-acetylmuramoyl-L-alanyl-D-gamma-glutamyl-meso-2-6-diaminopimelate + ADP + Phosphate + H+  (cytosol)
   Genes: cti:RALTA_A2734

13. UDP-N-acetylmuramoyl-L-alanyl-D-glutamyl-meso-2,6-diaminopimeloyl-D-alanyl-D-alanine synthetase, EC 6.3.2.10, 6.3.2.15
   Ala-Ala + UDP-N-acetylmuramoyl-L-alanyl-D-gamma-glutamyl-meso-2-6-diaminopimelate + ATP <=> UDP-N-acetylmuramoyl-L-alanyl-D-glutamyl-6-carboxy-L-lysyl-D-alanyl- D-alanine + ADP + Phosphate + H+  (cytosol)
   Genes: dsf:UWK_01734 or halk:CUU95_12670 or net:Neut_0908 or hmo:HM1_1592 or cti:RALTA_A2733

Genes: dsf:UWK_01734, halk:CUU95_12670, net:Neut_0908, hmo:HM1_1592, cti:RALTA_A2733, bxe:Bxe_A1992, cti:RALTA_A2616, cti:RALTA_A2804, cti:RALTA_B1319, ctm:Cabther_A1999, dgi:Desgi_0526, cti:RALTA_A2153, sti:Sthe_2225, dai:Desaci_2415, pol:Bpro_3951, kbs:EPA93_25850, reh:PHG121, cgd:CR3_2548, cti:RALTA_A2903, cti:RALTA_A0171, cti:RALTA_A1702, rxy:Rxyl_1635, cti:RALTA_A1705, brn:D1F64_11695, cti:RALTA_A1701, cti:RALTA_A2499, mpy:Mpsy_0364, fsy:FsymDg_1057, cti:RALTA_A2734

Subsystem: Lysine biosynthesis